2754726.3 (emmamglass/ProbioticsAndWomensHealth), a genome-scale metabolic model of Corynebacterium haematomassiliense: subsystems with one or two reactions
The model file names no subsystems; reactions are grouped by the subsystem or pathway that their identifiers have in BiGG, VMH, KEGG or MetaCyc, so a group may be only a fragment of its pathway.
Identifiers like edu:LIU_07070 are KEGG genes, often of other species, which seem to stand in for this genome's matching genes.

pyruvate fermentation to acetate and lactate I
1. Pyruvate Dehydrogenase, EC 1.2.1.-, 1.2.1.M10, 1.2.4.1
   CoA + NAD + Pyruvate <=> Acetyl-CoA + NADH + CO2  (cytosol)
   Genes: edu:LIU_07070 or lil:LA_2115 or nsr:NS506_03143 or cuv:CUREI_00915 or cgv:CGLAU_08915 or dru:Desru_3401

superpathway of cytosolic glycolysis (plants), pyruvate dehydrogenase and TCA cycle
1. 2-Oxoglutarate dehydrogenase complex, EC 1.2.1.M9, 1.2.4.2, 1.8.1.4
   NAD + CoA + 2-Oxoglutarate <=> Succinyl-CoA + NADH + CO2  (cytosol)
   Genes: edu:LIU_07070 or cuv:CUREI_08105 or cgl:NCgl1084 or lil:LA_2115 or nsr:NS506_03143 or cuv:CUREI_00915 or dru:Desru_3401

Cyanoamino acid metabolism
1. (R)-Prunasin beta-D-glucohydrolase, EC 3.2.1.118
   H2O + (R)-Prunasin <=> Mandelonitrile + ALPHA-D-GLUCOSE  (cytosol)
   Genes: lxy:O159_27230 or mfol:DXT68_14260
2. amygdalin beta-glucosidase, EC 3.2.1.117
   (R)-Prunasin + ALPHA-D-GLUCOSE <=> (R)-Amygdalin + H2O  (cytosol)
   Genes: lxy:O159_27230 or mfol:DXT68_14260

Phenylpropanoid biosynthesis
1. Beta-D-Glucosyl-2-Coumarinate Glucohydrolase, EC 3.2.1.21
   beta-D-Glucosyl-2-coumarinate + H2O <=> beta-D-Glucose + 2-Coumarinate  (cytosol)
   Genes: lxy:O159_27230 or mfol:DXT68_14260
2. S-Adenosyl-L-Methionine:Caffeoyl-Coa 3-O-Methyltransferase, EC 2.1.1.104
   5-Hydroxyferuloyl-CoA + S-Adenosyl-L-methionine <=> Sinapoyl-CoA + S-Adenosyl-homocysteine + H+  (cytosol)
   Genes: kit:CFP65_2063

molybdenum cofactor biosynthesis
1. ATP:molybdopterin adenylyltransferase, EC 2.7.7.75
   Molybdopterin + ATP <=> 5'-O-{[({[(5aR,8R,9aR)-2-amino-4-oxo-6-sulfanyl-7-sulfido-3,5,5a,8,9a,10-hexahydro-4H-pyrano[3,2-g]pteridin-8-yl]methoxy}phosphinato)oxy]phosphinato}adenosine + PPi  (cytosol)
   Genes: tye:THEYE_A1202
2. Adenylyl-Molybdopterin:Molybdate Molybdate Transferase (Amp-Forming), EC 2.10.1.1
   Molybdate + 5'-O-{[({[(5aR,8R,9aR)-2-amino-4-oxo-6-sulfanyl-7-sulfido-3,5,5a,8,9a,10-hexahydro-4H-pyrano[3,2-g]pteridin-8-yl]methoxy}phosphinato)oxy]phosphinato}adenosine + H+ <=> Mo-molybdopterin + H2O + AMP  (cytosol)
   Genes: lxl:KDY119_02433 or iva:Isova_2221 or cuv:CUREI_03770 or aai:AARI_04680

Taurine and hypotaurine metabolism
1. Acetyl-Coa:Phosphate Acetyltransferase, EC 2.3.1.8
   Phosphate + Acetyl-CoA <=> Acetylphosphate + CoA  (cytosol)
   Genes: cuv:CUREI_10015
2. Acetate Kinase (Ec:2.7.2.1), EC 2.7.2.15
   ATP + Acetate <=> ADP + Acetylphosphate  (cytosol)
   Genes: cuv:CUREI_10010

D-Alanine metabolism
1. ALAR, EC 5.1.1.1
   L-Alanine <=> D-Alanine  (cytosol)
   Genes: cuv:CUREI_01865 or caz:CARG_08065
2. ALAALAr, EC 6.3.2.4
   2 D-Alanine + ATP => ADP + Phosphate + H+ + Ala-Ala  (cytosol)
   Genes: cuv:CUREI_05500

Metabolism of xenobiotics by cytochrome P450
1. Trichloroethanol:NAD+ oxidoreductase, EC 1.1.1.1
   Chloral hydrate + NADH + H+ <=> Trichloroethanol + H2O + NAD  (cytosol)
   Genes: bww:bwei_1429 or std:SPPN_10495 or ret:RHE_CH00460

Naphthalene degradation
1. Alcohol:Nad+ Oxidoreductase, EC 1.1.1.1
   (2-Naphthyl)methanol + NAD <=> 2-Naphthaldehyde + NADH + H+  (cytosol)
   Genes: bww:bwei_1429 or std:SPPN_10495 or ret:RHE_CH00460
2. 1-Hydroxymethylnaphthalene:Nad+ Oxidoreductase, EC 1.1.1.1
   1-Naphthalenemethanol + NAD <=> 1-Naphthaldehyde + NADH + H+  (cytosol)
   Genes: bww:bwei_1429 or std:SPPN_10495 or ret:RHE_CH00460

Retinol metabolism
1. Retinol Dehydrogenase, EC 1.1.1.1, 1.1.1.105
   Retinol + NAD <=> Retinal + NADH + H+  (cytosol)
   Genes: bww:bwei_1429 or std:SPPN_10495 or ret:RHE_CH00460

glycerol degradation V
1. Phosphoenolpyruvate:glycerone phosphotransferase, EC 2.7.1.121
   Glycerone + Phosphoenolpyruvate => Glycerone-phosphate + Pyruvate  (cytosol)
   Genes: csp:WM42_2512 or lxx:Lxx09880

Pentose and glucuronate interconversions
1. 2,5-dioxopentanoate:NADP+ 5-oxidoreductase, EC 1.2.1.26, 1.2.1.3
   2,5-Dioxopentanoate + H2O + NADP <=> NADPH + 2-Oxoglutarate + 2 H+  (cytosol)
   Genes: sld:T261_0279
2. GALU, EC 2.7.7.9
   UTP + Glucose-1-phosphate <=> PPi + UDP-glucose  (cytosol)
   Genes: cii:CIMIT_03570

Ascorbate and aldarate metabolism
1. D-Glucuronolactone:NAD+ oxidoreductase, EC 1.2.1.3
   Glucurone + 2 H2O + NAD <=> D-Glucarate + NADH + 3 H+  (cytosol)
   Genes: sld:T261_0279

methanol oxidation to carbon dioxide
1. S-(Hydroxymethyl)Mycothiol:Nad+ Oxidoreductase, EC 1.1.1.306
   (1S,2R,3R,4S,5S,6R)-2,3,4,5,6-pentahydroxycyclohexyl 2-{[N-acetyl-S-(hydroxymethyl)-L-cysteinyl]amino}-2-deoxy-alpha-D-glucopyranoside + NAD <=> S-Formylmycothiol + NADH + H+  (cytosol)
   Genes: cuv:CUREI_00850 or bfa:Bfae_21860

Sphingolipid metabolism
1. Sulfatide sulfohydrolase, EC 3.1.6.1, 3.1.6.8
   Sulfatide + H2O <=> Cerebroside + Sulfate + H+  (cytosol)
   Genes: vir:X953_15095

Steroid hormone biosynthesis
1. Estrone 3-sulfate sulfohydrolase, EC 3.1.6.1, 3.1.6.2
   Estrone 3-sulfate + H2O => Estrone + Sulfate + H+  (cytosol)
   Genes: vir:X953_15095

Aminoacyl-tRNA biosynthesis
1. Glu-Trna(Gln):L-Glutamine Amido-Ligase(Adp-Forming), EC 6.3.5.7
   Glu-tRNA(Gln) + H2O + ATP + L-Glutamine <=> Gln-tRNA(Gln) + ADP + Phosphate + L-Glutamate + H+  (cytosol)
   Genes: cuv:CUREI_05290 or cuv:CUREI_05220 or cuv:CUREI_05225
2. Asp-tRNA(Asn):L-glutamine amido-ligase (ADP-forming), EC 6.3.5.6
   Asn-tRNA(Asn) + ADP + Phosphate + L-Glutamate + 2 H+ <=> Asp-tRNA(Asn) + H2O + ATP + L-Glutamine  (cytosol)
   Genes: cuv:CUREI_05290 or cuv:CUREI_05220 or cuv:CUREI_05225

cyanate degradation
1. Carbonic acid hydro-lyase, EC 4.2.1.1
   H+ + H2CO3 <=> H2O + CO2  (cytosol)
   Genes: acta:C1701_21735 or mrm:A7982_13556 or cuv:CUREI_09720

Lipoic acid metabolism
1. octanoyl-[acp]:protein N6-octanoyltransferase, EC 2.3.1.181
   Apoprotein + Octanoyl-ACP <=> Protein N6-(octanoyl)lysine + H+ + ACP  (cytosol)
   Genes: cuv:CUREI_08130

Synthesis and degradation of ketone bodies
1. Succinyl-Coa:Acetoacetate Coa-Transferase, EC 2.8.3.5
   Acetoacetate + Succinyl-CoA <=> Acetoacetyl-CoA + Succinate  (cytosol)
   Genes: cuv:CUREI_03285 or cuv:CUREI_03280

Steroid degradation
1. 3-Hydroxy-9,10-Secoandrosta-1,3,5(10)-Triene-9,17-Dione,Fmnh2:Oxygen Oxidoreductase, EC 1.14.14.12
   3-HSA + O2 + FMNH2 => 3,4-Dihydroxy-9,10-secoandrosta-1,3,5(10)-triene-9,17-dione + H2O + FMN  (cytosol)
   Genes: ltr:EVS81_09735

Clavulanic acid biosynthesis
1. clavulanate:NADP+ oxidoreductase
   Clavulanate-9-aldehyde + NADPH + H+ <=> Clavulanate + NADP  (cytosol)
   Genes: sclf:BB341_07840

N-Glycan biosynthesis
1. GDPmannose:dolichyl-phosphate O-beta-D-mannosyltransferase, EC 2.4.1.83
   H+ + GDP-mannose + Dolichyl phosphate <=> Dolichyl phosphate D-mannose + GDP  (cytosol)
   Genes: bcor:BCOR_0337 or pbu:L21SP3_00693 or pfm:Pyrfu_0009 or mba:Mbar_A1132 or cii:CIMIT_06275

superpathway of seleno-compound metabolism
1. O3-Acetyl-L-serine acetate-lyase (adding hydrogen sulfide), EC 2.5.1.47
   O-Acetyl-L-serine + Selenide <=> Acetate + Selenocysteine  (cytosol)
   Genes: cuv:CUREI_09340

Geraniol degradation
1. 3-hydroxy-5-methylhex-4-enoyl-CoA hydro-lyase, EC 4.2.1.-, 4.2.1.17
   (2E)-5-Methylhexa-2,4-dienoyl-CoA + H2O <=> 3-Hydroxy-5-methylhex-4-enoyl-CoA  (cytosol)
   Genes: cuv:CUREI_03920
2. 3-hydroxy-5-methylhex-4-enoyl-CoA:NAD+ oxidoreductase, EC 1.1.1.35
   NAD + 3-Hydroxy-5-methylhex-4-enoyl-CoA <=> 5-Methyl-3-oxo-4-hexenoyl-CoA + NADH + H+  (cytosol)
   Genes: csan:E3227_04420

unsaturated, even numbered fatty acid beta-oxidation
1. Atech2, EC 4.2.1.119, 4.2.1.17, 4.2.1.55
   3-Hydroxybutanoyl-CoA <=> H2O + Crotonyl-CoA  (cytosol)
   Genes: cuv:CUREI_03920 or dex:HWD60_13890

citrate lyase activation
1. Atp:3'-Dephospho-Coa 5-Triphosphoribosyltransferase, EC 2.4.2.52, 2.7.8.25
   ATP + Dephospho-CoA <=> 2'-(5''-triphosphoribosyl)-3'-dephospho-CoA + Adenine  (cytosol)
   Genes: auh:AWM75_07060

fatty acid beta-oxidation II (peroxisome)
1. Acyl-Coa Oxidase, EC 1.3.3.6
   Hexanoyl-CoA + O2 => H2O2 + (2E)-Hexenoyl-CoA  (cytosol)
   Genes: fnu:FN1424

Biosynthesis of ansamycins
1. 1-deoxy-1-imino-D-erythrose 4-phosphate synthase, EC 2.2.1.1
   Aminofructose 6-phosphate + ribose-5-phosphate <=> Iminoerythrose 4-phosphate + Sedoheptulose7-phosphate  (cytosol)
   Genes: apv:Apar_0129 or cgv:CGLAU_06675

Carbon fixation in photosynthetic organisms
1. Transketolase, Putative, EC 2.2.1.1
   D-fructose-6-phosphate + Glyceraldehyde3-phosphate <=> D-Erythrose4-phosphate + D-Xylulose5-phosphate  (cytosol)
   Genes: apv:Apar_0129 or cgv:CGLAU_06675
2. Sedoheptulose 1,7-Bisphosphate D-Glyceraldehyde-3-Phosphate-Lyase, EC 4.1.2.-, 4.1.2.13
   Glycerone-phosphate + D-Erythrose4-phosphate <=> Sedoheptulose 1,7-bisphosphate  (cytosol)
   Genes: cuv:CUREI_10045

Carbon fixation pathways in prokaryotes
1. Propanoyl-Coa:Nadp+ 2-Oxidoreductase, Nucleus, EC 1.3.1.-, 1.3.1.84
   NADP + Propionyl-CoA <=> NADPH + H+ + Acrylyl-CoA  (cytosol)
   Genes: cuv:CUREI_11175 or sur:STAUR_8160

sulfide oxidation III (persulfide dioxygenase)
1. S-sulfanylglutathione:oxygen oxidoreductase, EC 1.13.11.18
   S-Sulfanylglutathione + H2O + O2 => GSH + H+ + Sulfite  (cytosol)
   Genes: age:AA314_00822

C5-Branched dibasic acid metabolism
1. Succinyl-CoA:citramalate CoA-transferase, EC 2.8.3.7
   S-Citramalate + Succinyl-CoA <=> L-Citramalyl-CoA + Succinate  (cytosol)
   Genes: artp:E5206_12370
2. Succinyl-CoA:citramalate CoA-transferase, EC 2.8.3.20, 2.8.3.7
   Itaconate + Succinyl-CoA <=> Itaconyl-CoA + Succinate  (cytosol)
   Genes: artp:E5206_12370

Caprolactam degradation
1. cyclohexanol:NAD+ oxidoreductase, EC 1.1.1.245, 1.1.1.90
   Cyclohexanone + NADH + H+ <=> Hexalin + NAD  (cytosol)
   Genes: ag:BAC80215
2. epsilon-Caprolactone lactonohydrolase, EC 3.1.1.-, 3.1.1.17
   2-Oxepanone + H2O => 6-Hydroxyhexanoate + H+  (cytosol)
   Genes: nno:NONO_c63960

Ether lipid metabolism
1. R07385, EC 3.1.4.4
   Plasmenylethanolamine + H2O <=> Aminoethanol + 2-Acyl-1-(1-alkenyl)-sn-glycero-3-phosphate + H+  (cytosol)
   Genes: pla:Plav_1139

Inositol phosphate metabolism
1. 1D-myo-Inositol 1-phosphate phosphohydrolase, EC 3.1.3.25
   Inositol 1-phosphate + H2O => L-Inositol + Phosphate  (cytosol)
   Genes: agg:C1N71_13580 or cuv:CUREI_07710
2. 1D-myo-Inositol 4-phosphate phosphohydrolase, EC 3.1.3.25
   Inositol 4-phosphate + H2O => Phosphate + L-Inositol  (cytosol)
   Genes: agg:C1N71_13580 or cuv:CUREI_07710

Biosynthesis of unsaturated fatty acids
1. rxn07573, EC 1.1.1.-
   3-Oxostearoyl-CoA + NADPH + H+ <=> 3-Hydroxystearoyl-CoA + NADP  (cytosol)
   Genes: rep:IE4803_CH02885 or pxl:BS614_00855

Styrene degradation
1. Acrylamidase, EC 3.5.1.4
   Acrylamide + H2O => Acrylate + NH3  (cytosol)
   Genes: cgv:CGLAU_07870 or lagg:B0E33_10030

Isoflavonoid biosynthesis
1. 2',7-dihydroxy-4',5'-methylenedioxyisoflavone reductase, EC 1.3.1.45
   Vestitone + NADP <=> 2'-Hydroformononetin + NADPH + 2 H+  (cytosol)
   Genes: cted:CTEST_10935

enterobacterial common antigen biosynthesis
1. Udp-N-Acetyl-D-Glucosamine:Undecaprenyl-Phosphate N-Acetyl-D-Glucosamine Phosphotransferase, EC 2.7.8.33
   UDP-N-acetylglucosamine + Undecaprenylphosphate <=> Undecaprenyl diphospho N-acetyl-glucosamine + UMP  (cytosol)
   Genes: cuv:CUREI_05035

Phosphonate and phosphinate metabolism
1. acetyl-CoA:demethylphosphinothricin N-acetyltransferase, EC 2.3.1.-, 2.3.1.183
   Demethylphosphinothricin + Acetyl-CoA <=> CoA + H+ + N-Adpt  (cytosol)
   Genes: sxi:SXIM_43020
2. N-acetyldemethylphosphinothricin:L-alanine:L-alanine ligase(AMP-forming)
   N-Adpt + H2O + 3 ATP + 2 L-Alanine <=> N-Acetyldemethylphosphinothricin tripeptide + 3 PPi + 3 AMP + 6 H+  (cytosol)
   Genes: ag:CAJ14039

L-lysine biosynthesis I
1. L-Aspartate-4-Semialdehyde Hydro-Lyase (Adding Pyruvate And Cyclizing), EC 4.2.1.52
   Pyruvate + L-Aspartate4-semialdehyde => Dihydrodipicolinate + 2 H2O + H+  (cytosol)

capsaicin biosynthesis
1. RXN-8926
   Isobutyryl-CoA + 3 H2O + H+ + 2 Malonyl-acyl-carrierprotein- <=> (E)-8-methyl-6-nonenoate + 4 O2 + CoA + 2 ACP  (cytosol)
2. rxn41088_c
   9 NADPH + 8 H+ + Isobutyryl-CoA + 2 Malonyl-acyl-carrierprotein- <=> 5 H2O + 9 NADP + CoA + 2 ACP + (E)-8-methyl-6-nonenoate  (cytosol)

iron reduction and absorption
1. RXN-9458.ce
   2 Fe2+ [extracellular] <=> 2 Fe2+ [cytosol]

nitrate reduction I (denitrification)
1. nitrate transport in via nitrite antiport
   Nitrite [extracellular] + Nitrate [extracellular] <=> Nitrite [cytosol] + Nitrate [cytosol]

nitrite-dependent anaerobic methane oxidation
1. R09996
   2 NO <=> O2 + N2  (cytosol)

hydrogen production I
1. bifurcating [FeFe] hydrogenase, EC 1.12.1.4
   2 Oxidized-ferredoxins + NAD + 2 H2 <=> 2 Reduced-ferredoxins + NADH + 3 H+  (cytosol)